One subsystem of EMBL GEMs Paraglaciecola arctica BSs20135, a genome-scale metabolic model of Paraglaciecola arctica BSs20135: 5 reactions and 2 genes.
The model file names no subsystems; reactions are grouped by the subsystem or pathway that their identifiers have in BiGG, VMH, KEGG or MetaCyc, so a group may be only a fragment of its pathway.

reaction | equation | compartment | EC | gene rule | PMID
Aldehyde dehydrogenase  propanal  NAD | H2O + NAD+ + Propanal => 2 H+ + NADH + Propionate (n-C3:0) | cytosol | - | WP_007618701.1 | -
FORAMD | H2O + Formamide => Formate + Ammonium | cytosol | 3.5.1.49 | - | -
Glyoxalate carboligase | 2 Glyoxylate + H+ => CO2 + 2 Hydroxy 3 oxopropanoate | cytosol | 4.1.1.47 | - | -
2 hydroxy 3 oxopropionate reductase  NAD | (R)-Glycerate + NAD+ <=> H+ + NADH + 2 Hydroxy 3 oxopropanoate | cytosol | 1.1.1, 1.1.1.60 | WP_039989518.1 | -
Inositol catabolic reactions  lumped | ATP + 2-Inosose => ADP + Dihydroxyacetone phosphate + 2 H+ + Malonate semialdehyde | cytosol | - | - | -

Subsystem: Carbohydrates and related molecules